One subsystem of Chlorella Ohadii GEM (fayazsoleymani/c_ohadii_GEM), a genome-scale metabolic model of Chlorella ohadii: 3 reactions and 7 genes.
The model file names no subsystems; reactions are grouped by the subsystem or pathway that their identifiers have in BiGG, VMH, KEGG or MetaCyc, so a group may be only a fragment of its pathway.

1. obtusifoliol 14alpha-demethylase;obtusifoliol-14alpha-demethylase, EC 1.14.14.154
   obtusifoliol [endoplasmicReticulum] + 3 oxygen [endoplasmicReticulum] + 3 Red-NADPH-Hemoprotein-Reductases [endoplasmicReticulum] + 0.000235348 prot_KAI7842066.1 [0] → 4alpha-methyl-5alpha-ergosta-8,14,24(28)-trien-3beta-ol [endoplasmicReticulum] + H+ [endoplasmicReticulum] + 4 H2O [endoplasmicReticulum] + 3 Ox-NADPH-Hemoprotein-Reductases [endoplasmicReticulum] + formate [endoplasmicReticulum]
   Genes: KAI7840258.1

2. cholesterol ester acylhydrolase
   Cholesterol ester + H2O → cholesterol + Fatty acid  (mitochondrion)
   Genes: KAI7838318.1 or KAI7841938.1 or KAI7838584.1 or KAI7844766.1 or KAI7838626.1

3. episterol,ferrocytochrome b5:oxygen oxidoreductase 5,6-dehydrogenating
   2 Ferricytochrome b5 + ergosta-5,7,24(28)-trien-3beta-ol + 2 H2O → 2 Ferrocytochrome b5 + episterol + 2 H+ + oxygen  (endoplasmicReticulum)
   Genes: KAI7844913.1

Subsystem: Steroid biosynthesis